# Nutrient uptake > phosphorus assimilation > phosphate homeostasis

Organism: Gossypium hirsutum
Source: MapMan bin assignment (PLAZA 5.0)

Nutrient uptake > phosphorus assimilation > phosphate homeostasis > E2 ubiquitin-conjugating protein (PHO2) (6):
- Gohir.D10G026600
- Gohir.D04G167800
- Gohir.A10G025900
- Gohir.D06G131500
- Gohir.A06G126700
- Gohir.A04G131400

Nutrient uptake > phosphorus assimilation > phosphate homeostasis > E3 ubiquitin ligase (NLA) (6):
- Gohir.A11G114766
- Gohir.A11G315000
- Gohir.A12G130900
- Gohir.D11G119866
- Gohir.D11G332000
- Gohir.D12G134800

Identifier: 25.3.3
Parent bin: Nutrient uptake > phosphorus assimilation
Child terms with annotated genes: Nutrient uptake > phosphorus assimilation > phosphate homeostasis > E2 ubiquitin-conjugating protein (PHO2) (6); Nutrient uptake > phosphorus assimilation > phosphate homeostasis > E3 ubiquitin ligase (NLA) (6)
